Pathway: Streptomycin biosynthesis - Cetobacterium somerae
KEGG pathway csom00521
Organism: Cetobacterium somerae (Prokaryotes > Bacteria > Fusobacteriota > Cetobacterium)
The steps and any description are KEGG's general ones. This genome's genes are matched to them by orthology.
Class: Metabolism > Biosynthesis of other secondary metabolites

dTDP-L-Rha biosynthesis, Glc-1P => dTDP-L-Rha (module M00793, complete in this genome)
1) D-Glucose 1-phosphate => dTDP-glucose. dTTP + D-Glucose 1-phosphate <=> Diphosphate + dTDP-glucose (R02328, EC 2.7.7.24). Catalysed by glucose-1-phosphate thymidylyltransferase: rfbA (MKD34_00865).
2) dTDP-glucose => dTDP-4-oxo-6-deoxy-D-glucose. dTDP-glucose <=> dTDP-4-oxo-6-deoxy-D-glucose + H2O (R06513, EC 4.2.1.46). Catalysed by dTDP-glucose 4,6-dehydratase: MKD34_00880.
3) dTDP-4-oxo-6-deoxy-D-glucose <=> dTDP-4-dehydro-beta-L-rhamnose (R06514, EC 5.1.3.13). Catalysed by dTDP-4-dehydrorhamnose 3,5-epimerase: rfbC (MKD34_00870).
4) dTDP-4-dehydro-beta-L-rhamnose => dTDP-L-rhamnose. dTDP-L-rhamnose + NADP+ <=> dTDP-4-dehydro-beta-L-rhamnose + NADPH + H+ (R02777, EC 1.1.1.133). Catalysed by dTDP-4-dehydrorhamnose reductase: rfbD (MKD34_00875).

Further reactions
* D-Glucose 1-phosphate <=> D-Glucose 6-phosphate (R08639, EC 5.4.2.2). Catalysed by phosphoglucomutase: MKD34_06590.
* D-Glucose => D-Glucose 6-phosphate. ATP + D-Glucose <=> ADP + D-Glucose 6-phosphate (R00299, EC 2.7.1.2). Catalysed by glucokinase: MKD34_07500.

Modules complete in this genome
* dTDP-L-Rha biosynthesis, Glc-1P => dTDP-L-Rha (M00793)
